Organism: Shewanella livingstonensis. Proteins placed by automatic annotation (unreviewed entries).

Sub-pathway: dTMP from thymine
Step 1 of 2: thymidine phosphorylase (EC 2.4.2.4); pyrimidine-nucleoside phosphorylase (EC 2.4.2.2). Genes: deoA (EGC82_06705, A0A3G8LUA6)
  thymidine + phosphate = 2-deoxy-alpha-D-ribose 1-phosphate + thymine [RHEA:16037]

Pathway: dTMP biosynthesis via salvage pathway (pyrimidine metabolism) in Shewanella livingstonensis.
